Lipids in Frankia discariae BCU110501
Subsystem of EMBL GEMs Frankia discariae BCU110501, a genome-scale metabolic model of Frankia discariae BCU110501. It holds 5 reactions and 4 genes.
The model file names no subsystems; reactions are grouped by the subsystem or pathway that their identifiers have in BiGG, VMH, KEGG or MetaCyc, so a group may be only a fragment of its pathway.

1. Acetyl CoA C acyltransferase  decanoyl CoA (ACACT5r_1), EC 2.3.1.16
   Acetyl-CoA + Decanoyl CoA ⇌ 3-Oxododecanoyl-CoA + CoA  (cytosol)
   Genes: WP_018500368.1

2. Acetyl CoA C acyltransferase  dodecanoyl CoA (ACACT6r_1)
   Acetyl-CoA + Dodecanoyl CoA n C120CoA ⇌ 3-Oxotetradecanoyl-CoA + CoA  (cytosol)
   Genes: WP_018500368.1

3. Acyl CoA dehydrogenase  2 methylbutnoyl CoA (ACOAD20), EC 1.3.99.2
   O2 + 2 2-Methylbutanoyl-CoA → 2 H2O + 2 Trans-2-Methylbut-2-enoyl-CoA  (cytosol)
   Genes: WP_018500975.1 or WP_018502860.1

4. Acyl CoA dehydrogenase  decanoyl CoA (ACOAD4_1), EC 1.1.1, 1.3.99.3
   NAD+ + Decanoyl CoA ⇌ Trans-Dec-2-enoyl-CoA + H+ + NADH  (cytosol)
   Genes: WP_018502608.1

5. Acyl CoA dehydrogenase  dodecanoyl CoA (ACOAD5_1)
   NAD+ + Dodecanoyl CoA n C120CoA ⇌ H+ + NADH + Trans Dodec 2 enoyl CoA  (cytosol)
   Genes: WP_018502608.1